Organism: Jaminaea rosea. Proteins placed by automatic annotation (unreviewed entries).

Member. Genes: BDZ90DRAFT_234835 (A0A316UH83)
  ATP + H2O = ADP + phosphate + H(+) [RHEA:13065]
Other members. Genes: MEF1 (BDZ90DRAFT_263743, A0A316V0D8)

Pathway: polypeptide chain elongation (protein biosynthesis) in Jaminaea rosea.
